One subsystem of Gut microbiome atlas model msp_0197, a genome-scale metabolic model of Megasphaera sp. BL7 & NM10 (metagenomic species pangenome msp_0197): 13 reactions.
The model file names no subsystems; reactions are grouped by the subsystem or pathway that their identifiers have in BiGG, VMH, KEGG or MetaCyc, so a group may be only a fragment of its pathway.

1. L-Leucine:2-oxoglutarate aminotransferase, EC 2.6.1.42, 2.6.1.6, 2.6.1.67
   2-Oxoglutarate + L-Leucine ⇌ L-Glutamate + 4MOP  (cytosol)

2. L-Valine:2-oxoglutarate aminotransferase, EC 2.6.1.42, 2.6.1.6
   2-Oxoglutarate + L-Valine ⇌ L-Glutamate + 3-Methyl-2-oxobutanoate  (cytosol)

3. L-Isoleucine:2-oxoglutarate aminotransferase, EC 2.6.1.42
   2-Oxoglutarate + L-Isoleucine ⇌ L-Glutamate + 3MOP  (cytosol)

4. L-3-Amino-isobutanoate:2-oxoglutarate aminotransferase, EC 2.6.1.22
   2-Oxoglutarate + L-3-Amino-isobutyrate ⇌ L-Glutamate + 3-Oxo-2-methylpropanoate  (cytosol)

5. (S)-Methylmalonate semialdehyde:NAD+ oxidoreductase, EC 1.2.1.3
   H2O + NAD + 3-Oxo-2-methylpropanoate → NADH + 2 H+ + Methylmalonate  (cytosol)

6. (S)-3-methyl-2-oxopentanoate:ferredoxin oxidoreductase(decarboxylating, EC 1.2.7.7
   CoA + 3MOP + 2 Oxidizedferredoxin ⇌ CO2 + H+ + 2-Methylbutyryl-CoA + 2 Reducedferredoxin  (cytosol)

7. 3-methyl-2-oxobutanoate:ferredoxin oxidoreductase(decarboxylating, EC 1.2.7.7
   CoA + 3-Methyl-2-oxobutanoate + 2 Oxidizedferredoxin ⇌ CO2 + H+ + Isobutyryl-CoA + 2 Reducedferredoxin  (cytosol)

8. 4-methyl-2-oxopentanoate:ferredoxin oxidoreductase (decarboxylating, EC 1.2.7.7
   CoA + 4MOP + 2 Oxidizedferredoxin ⇌ CO2 + H+ + Isovaleryl-CoA + 2 Reducedferredoxin  (cytosol)

9. Propanoyl-CoA:carbon-dioxide ligase (ADP-forming), EC 6.4.1.3
   ATP + Propionyl-CoA + H2CO3 → ADP + Phosphate + H+ + D-methylmalonyl-CoA  (cytosol)

10. (R)-2-Methyl-3-oxopropanoyl-CoA 2-epimerase, EC 5.1.99.1
   L-methylmalonyl-CoA ⇌ D-methylmalonyl-CoA  (cytosol)

11. (S)-3-Hydroxy-3-methylglutaryl-CoA hydro-lyase, EC 4.2.1.18
   HMG-CoA ⇌ H2O + 3-Methylglutaconyl-CoA  (cytosol)

12. 3-Methylcrotonoyl-CoA:carbon-dioxide ligase (ADP-forming), EC 6.4.1.4
   ATP + H2CO3 + Dimethylacryloyl-CoA ⇌ ADP + Phosphate + H+ + 3-Methylglutaconyl-CoA  (cytosol)

13. 3-Methylbutanoyl-CoA:(acceptor) 2,3-oxidoreductase, EC 1.3.99.3, 1.3.99.10
   FADH2 + Dimethylacryloyl-CoA → FAD + Isovaleryl-CoA  (cytosol)

Subsystem: Valine, leucine and isoleucine degradation